maker-scaffold233-augustus-gene-0.24 targets
Eragrostis tef, PlantRegMap

Method: promoter motif matches that lie in conserved elements or pass the FunTFBS conservation filter

Targets with a functional binding site (FunTFBS) (84):
maker-scaffold2133-augustus-gene-0.27 maker-scaffold1219-augustus-gene-1.46 maker-scaffold1811-augustus-gene-0.28 maker-scaffold1669-snap-gene-2.37 maker-scaffold4760-augustus-gene-0.29 maker-scaffold106-augustus-gene-0.24 maker-scaffold12302-augustus-gene-0.20 maker-scaffold2698-augustus-gene-0.30 maker-scaffold1013-augustus-gene-0.27 snap_masked-scaffold11197-abinit-gene-0.3 augustus_masked-scaffold2760-abinit-gene-1.9 maker-scaffold1769-snap-gene-1.27 maker-scaffold2926-snap-gene-0.51 maker-scaffold1372-augustus-gene-1.35 maker-scaffold2403-snap-gene-0.46 maker-scaffold434-augustus-gene-2.14 maker-scaffold214-augustus-gene-0.30 maker-scaffold3668-augustus-gene-0.23 maker-scaffold7538-augustus-gene-1.25 augustus_masked-scaffold8261-abinit-gene-0.3 maker-scaffold6831-snap-gene-0.36 maker-scaffold2428-augustus-gene-1.28 maker-scaffold3210-augustus-gene-0.27 maker-scaffold5973-augustus-gene-0.26 maker-scaffold3010-augustus-gene-1.27
maker-scaffold7842-augustus-gene-0.23 maker-scaffold5768-augustus-gene-1.29 augustus_masked-scaffold2403-abinit-gene-0.6 maker-scaffold699-snap-gene-1.50 maker-scaffold5534-augustus-gene-1.34 maker-scaffold2926-augustus-gene-0.44 maker-scaffold233-augustus-gene-0.24 maker-scaffold3881-augustus-gene-0.9 maker-scaffold2698-augustus-gene-0.35 maker-scaffold214-augustus-gene-0.31 augustus_masked-scaffold6505-abinit-gene-0.2 maker-scaffold4087-snap-gene-0.33 maker-scaffold3571-snap-gene-1.42 maker-scaffold48-augustus-gene-1.44 maker-scaffold2138-snap-gene-0.28 maker-scaffold5159-augustus-gene-1.40 maker-scaffold17432-snap-gene-0.19 maker-scaffold4222-augustus-gene-1.15 maker-scaffold4026-augustus-gene-0.27 maker-scaffold907-snap-gene-0.36 maker-scaffold398-augustus-gene-0.32 augustus_masked-scaffold13047-abinit-gene-0.0 maker-scaffold398-augustus-gene-0.37 maker-scaffold4578-snap-gene-0.41 maker-scaffold2404-snap-gene-0.43
maker-scaffold101-augustus-gene-0.26 snap_masked-scaffold7790-abinit-gene-0.4 maker-scaffold1509-snap-gene-1.35 maker-scaffold1101-augustus-gene-1.51 maker-scaffold8111-snap-gene-0.25 maker-scaffold2891-snap-gene-1.36 maker-scaffold222-snap-gene-0.12 maker-scaffold738-augustus-gene-0.30 snap_masked-scaffold15259-abinit-gene-0.12 maker-scaffold4235-snap-gene-0.42 maker-scaffold5353-snap-gene-0.35 maker-scaffold212-augustus-gene-1.31 maker-scaffold9682-augustus-gene-1.14 maker-scaffold4880-augustus-gene-0.13 maker-scaffold1669-snap-gene-2.38 snap_masked-scaffold3167-abinit-gene-0.33 maker-scaffold3140-snap-gene-0.35 maker-scaffold17432-snap-gene-0.18 maker-scaffold635-augustus-gene-1.17 maker-scaffold4316-snap-gene-1.53 augustus_masked-scaffold2449-abinit-gene-0.3 maker-scaffold3496-augustus-gene-0.38 maker-scaffold5280-augustus-gene-0.34 augustus_masked-scaffold48-abinit-gene-1.4 maker-scaffold3674-augustus-gene-0.36
maker-scaffold1346-augustus-gene-3.42 augustus_masked-scaffold2045-abinit-gene-3.15 maker-scaffold1750-augustus-gene-1.35 maker-scaffold4334-augustus-gene-0.5 maker-scaffold4216-augustus-gene-1.36 maker-scaffold106-augustus-gene-1.24 maker-scaffold6628-snap-gene-0.17 maker-scaffold6628-snap-gene-0.15 maker-scaffold3496-augustus-gene-0.37

Targets with a motif in a conserved element (157):
maker-scaffold10611-snap-gene-0.43, maker-scaffold2229-augustus-gene-1.32, augustus_masked-scaffold2703-abinit-gene-1.3, maker-scaffold8873-augustus-gene-0.37, maker-scaffold202-augustus-gene-0.25, maker-scaffold6759-augustus-gene-0.20, maker-scaffold9896-augustus-gene-1.36, maker-scaffold5995-augustus-gene-1.34, maker-scaffold5408-augustus-gene-0.35, maker-scaffold6039-augustus-gene-0.32, maker-scaffold815-snap-gene-1.53, maker-scaffold3092-augustus-gene-0.34, maker-scaffold3062-augustus-gene-0.25, maker-scaffold3435-snap-gene-0.42, maker-scaffold4825-augustus-gene-0.16, augustus_masked-scaffold3276-abinit-gene-0.0, snap_masked-scaffold2682-abinit-gene-0.11, maker-scaffold105-snap-gene-6.37, maker-scaffold12477-augustus-gene-0.15, maker-scaffold438-snap-gene-1.18, maker-scaffold6641-augustus-gene-0.28, maker-scaffold5884-augustus-gene-1.41, maker-scaffold2910-augustus-gene-1.42, maker-scaffold3889-augustus-gene-1.18, maker-scaffold4447-snap-gene-0.20,
maker-scaffold3870-augustus-gene-0.12, maker-scaffold3610-augustus-gene-0.20, maker-scaffold6004-augustus-gene-1.53, maker-scaffold233-augustus-gene-3.23, augustus_masked-scaffold4546-abinit-gene-0.10, maker-scaffold1256-augustus-gene-0.31, maker-scaffold926-augustus-gene-0.30, maker-scaffold7048-snap-gene-0.38, maker-scaffold1135-snap-gene-0.50, maker-scaffold1523-augustus-gene-3.36, maker-scaffold2134-augustus-gene-0.33, maker-scaffold883-snap-gene-2.52, maker-scaffold4546-snap-gene-0.49, maker-scaffold2938-augustus-gene-1.58, maker-scaffold8466-augustus-gene-0.41, maker-scaffold17729-snap-gene-0.18, maker-scaffold5161-augustus-gene-0.18, maker-scaffold4525-augustus-gene-0.20, maker-scaffold6567-augustus-gene-0.23, maker-scaffold48-augustus-gene-0.32, maker-scaffold164-augustus-gene-0.15, maker-scaffold4270-augustus-gene-0.25, augustus_masked-scaffold398-abinit-gene-1.6, maker-scaffold14181-augustus-gene-0.15, maker-scaffold16265-augustus-gene-0.4,
maker-scaffold2628-snap-gene-0.45, maker-scaffold7437-snap-gene-1.32, maker-scaffold1611-snap-gene-0.34, maker-scaffold1931-augustus-gene-0.41, maker-scaffold2698-augustus-gene-0.36, maker-scaffold12082-snap-gene-0.36, maker-scaffold315-augustus-gene-1.37, snap_masked-scaffold9501-abinit-gene-0.8, maker-scaffold5489-augustus-gene-0.29, maker-scaffold19144-augustus-gene-0.6, maker-scaffold553-augustus-gene-6.18, maker-scaffold2466-augustus-gene-1.39, maker-scaffold781-augustus-gene-4.35, maker-scaffold2871-augustus-gene-1.42, maker-scaffold8353-augustus-gene-0.32, maker-scaffold149-augustus-gene-2.28, augustus_masked-scaffold2485-abinit-gene-0.9, maker-scaffold1628-augustus-gene-1.54, augustus_masked-scaffold535-abinit-gene-1.7, snap_masked-scaffold7931-abinit-gene-1.11, maker-scaffold1279-augustus-gene-1.40, maker-scaffold2487-augustus-gene-0.7, maker-scaffold850-augustus-gene-1.35, maker-scaffold48-snap-gene-2.44, snap_masked-scaffold1118-abinit-gene-2.20,
maker-scaffold2098-snap-gene-0.30, maker-scaffold11585-snap-gene-0.23, snap_masked-scaffold4982-abinit-gene-0.22, maker-scaffold553-snap-gene-1.40, maker-scaffold553-augustus-gene-3.47, maker-scaffold2703-augustus-gene-1.46, maker-scaffold11358-snap-gene-0.25, maker-scaffold642-snap-gene-0.27, augustus_masked-scaffold2583-abinit-gene-1.6, maker-scaffold6238-augustus-gene-0.36, maker-scaffold3074-augustus-gene-0.36, maker-scaffold461-snap-gene-0.51, augustus_masked-scaffold1314-abinit-gene-4.10, maker-scaffold2462-augustus-gene-1.46, maker-scaffold12935-snap-gene-0.25, maker-scaffold5257-snap-gene-0.31, maker-scaffold4117-augustus-gene-1.36, maker-scaffold462-snap-gene-2.42, maker-scaffold624-augustus-gene-1.27, maker-scaffold4655-snap-gene-1.35, augustus_masked-scaffold12869-abinit-gene-0.1, augustus_masked-scaffold4103-abinit-gene-2.3, maker-scaffold11317-augustus-gene-0.9, maker-scaffold4500-augustus-gene-0.31, maker-scaffold655-augustus-gene-0.28,
maker-scaffold164-snap-gene-0.19, maker-scaffold2779-snap-gene-0.54, snap_masked-scaffold587-abinit-gene-2.11, maker-scaffold3866-snap-gene-1.20, maker-scaffold789-augustus-gene-0.22, maker-scaffold6776-augustus-gene-0.22, maker-scaffold10318-augustus-gene-0.21, augustus_masked-scaffold3685-abinit-gene-1.6, maker-scaffold2578-snap-gene-1.36, maker-scaffold8847-snap-gene-0.24, maker-scaffold2352-snap-gene-0.31, maker-scaffold553-snap-gene-2.46, snap_masked-scaffold2045-abinit-gene-1.10, augustus_masked-scaffold4447-abinit-gene-0.4, augustus_masked-scaffold2950-abinit-gene-0.3, maker-scaffold2045-augustus-gene-1.25, maker-scaffold475-augustus-gene-0.11, maker-scaffold2854-augustus-gene-0.36, maker-scaffold6823-augustus-gene-1.26, maker-scaffold11184-augustus-gene-0.6, maker-scaffold4826-snap-gene-1.7, maker-scaffold116-snap-gene-1.29, maker-scaffold1869-augustus-gene-0.20, maker-scaffold2083-snap-gene-0.8, maker-scaffold10781-augustus-gene-0.11,
maker-scaffold10545-augustus-gene-0.19, maker-scaffold409-snap-gene-2.71, maker-scaffold3152-augustus-gene-0.24, maker-scaffold8891-augustus-gene-0.34, maker-scaffold1963-augustus-gene-0.14, maker-scaffold15326-snap-gene-0.24, maker-scaffold2551-augustus-gene-0.34, maker-scaffold2155-augustus-gene-3.40, maker-scaffold6062-snap-gene-0.31, maker-scaffold3829-augustus-gene-1.54, maker-scaffold1144-augustus-gene-0.13, maker-scaffold883-snap-gene-2.57, maker-scaffold5617-augustus-gene-1.55, maker-scaffold4064-snap-gene-1.27, maker-scaffold775-augustus-gene-0.16, maker-scaffold377-augustus-gene-0.15, maker-scaffold2776-snap-gene-1.20, maker-scaffold1979-snap-gene-1.28, snap_masked-scaffold4603-abinit-gene-0.20, maker-scaffold1345-snap-gene-0.50, maker-scaffold3195-snap-gene-0.9, maker-scaffold11639-augustus-gene-0.44, snap_masked-scaffold955-abinit-gene-0.25, snap_masked-scaffold3078-abinit-gene-3.23, snap_masked-scaffold3784-abinit-gene-0.18,
augustus_masked-scaffold462-abinit-gene-3.4, maker-scaffold740-augustus-gene-1.24, maker-scaffold364-augustus-gene-3.35, maker-scaffold2485-augustus-gene-0.35, augustus_masked-scaffold1326-abinit-gene-1.1, maker-scaffold6707-augustus-gene-0.21, snap_masked-scaffold3701-abinit-gene-0.17
